Ribosome - Oceanirhabdus sp. W0125-5
KEGG pathway ocw03010
Organism: Oceanirhabdus sp. W0125-5 (Prokaryotes > Bacteria > Clostridia > Oceanirhabdus)
The steps and any description are KEGG's general ones. This genome's genes are matched to them by orthology.
Only part of this genome's gene assignments is listed here.
Class: Genetic Information Processing > Translation

Genes
- rplA (OW730_04270): large subunit ribosomal protein L1 [K02863]
- rplJ (OW730_04275): large subunit ribosomal protein L10 [K02864]
- rplK (OW730_04265): large subunit ribosomal protein L11 [K02867]
- rplM (OW730_04495): 50S ribosomal protein L13 [K02871]
- rplN (OW730_04375): large subunit ribosomal protein L14 [K02874]
- rplO (OW730_04420): large subunit ribosomal protein L15 [K02876]
- rplP (OW730_04360): large subunit ribosomal protein L16 [K02878]
- rplQ (OW730_04470): large subunit ribosomal protein L17 [K02879]
- rplR (OW730_04405): large subunit ribosomal protein L18 [K02881]
- rplT (OW730_11870): large subunit ribosomal protein L20 [K02887]
- rplU (OW730_19465): large subunit ribosomal protein L21 [K02888]
- rplV (OW730_04350): large subunit ribosomal protein L22 [K02890]
- rplW (OW730_04335): large subunit ribosomal protein L23 [K02892]
- rplX (OW730_04380): large subunit ribosomal protein L24 [K02895]
- OW730_11980: 50S ribosomal protein L25 [K02897]
- rpmA (OW730_19455): large subunit ribosomal protein L27 [K02899]
- rpmB (OW730_13895): large subunit ribosomal protein L28 [K02902]
- rpmC (OW730_04365): large subunit ribosomal protein L29 [K02904]
- rplC (OW730_04325): large subunit ribosomal protein L3 [K02906]
- rpmD (OW730_04415): large subunit ribosomal protein L30 [K02907]
- rpmE (OW730_06815): large subunit ribosomal protein L31 [K02909]
- rpmF (OW730_13955): large subunit ribosomal protein L32 [K02911]
- rpmG (OW730_04250): large subunit ribosomal protein L33 [K02913]
- rpmH (OW730_02115): large subunit ribosomal protein L34 [K02914]
- rpmI (OW730_11865): large subunit ribosomal protein L35 [K02916]
- rpmJ (OW730_04445): large subunit ribosomal protein L36 [K02919]
- rplD (OW730_04330): large subunit ribosomal protein L4 [K02926]
- rplE (OW730_04385): large subunit ribosomal protein L5 [K02931]
- rplL (OW730_04280): large subunit ribosomal protein L7/L12 [K02935]
- rplI (OW730_02220): large subunit ribosomal protein L9 [K02939]
- rpsA (OW730_11430): small subunit ribosomal protein S1 [K02945]
- rpsK (OW730_04455): small subunit ribosomal protein S11 [K02948]
- rpsL (OW730_04300): small subunit ribosomal protein S12 [K02950]
- rpsM (OW730_04450): small subunit ribosomal protein S13 [K02952]
- rpsO (OW730_14160): small subunit ribosomal protein S15 [K02956]
- rpsP (OW730_14000): small subunit ribosomal protein S16 [K02959]
- rpsQ (OW730_04370): small subunit ribosomal protein S17 [K02961]
- rpsR (OW730_02205): small subunit ribosomal protein S18 [K02963]
- rpsS (OW730_04345): small subunit ribosomal protein S19 [K02965]
- rpsB (OW730_14060): small subunit ribosomal protein S2 [K02967]
- rpsT (OW730_19155): small subunit ribosomal protein S20 [K02968]
- rpsU (OW730_19070): small subunit ribosomal protein S21 [K02970]
- rpsC (OW730_04355): small subunit ribosomal protein S3 [K02982]
- rpsD (OW730_04460): small subunit ribosomal protein S4 [K02986]
- rpsE (OW730_04410): small subunit ribosomal protein S5 [K02988]
- rpsF (OW730_02195): small subunit ribosomal protein S6 [K02990]
- rpsG (OW730_04305): small subunit ribosomal protein S7 [K02992]
- rpsH (OW730_04395): small subunit ribosomal protein S8 [K02994]
- rpsI (OW730_04500): small subunit ribosomal protein S9 [K02996]
